A KEGG organism pathway
Organism: Rhinolophus ferrumequinum (greater horseshoe bat) (Eukaryotes > Animals > Mammals > Chiroptera)
Genes are placed on KEGG's reference pathway by orthology. The organism may not use every step.

Reaction sequence 1 (genes listed for only part of it)
(1) 5-Phospho-alpha-D-ribose 1-diphosphate + L-Glutamine => 5-Phosphoribosylamine. 5-Phosphoribosylamine + Diphosphate + L-Glutamate <=> L-Glutamine + 5-Phospho-alpha-D-ribose 1-diphosphate + H2O (R01072, EC 2.4.2.14). Catalysed by amidophosphoribosyltransferase: PPAT (117022387).
(2) 5-Phosphoribosylamine => 5'-Phosphoribosylglycinamide. ATP + 5-Phosphoribosylamine + Glycine <=> ADP + Orthophosphate + 5'-Phosphoribosylglycinamide (R04144, EC 6.3.4.13). Catalysed by phosphoribosylamine--glycine ligase / phosphoribosylglycinamide formyltransferase / phosphoribosylformylglycinamidine cyclo-ligase: GART (117035821).
(3) 5'-Phosphoribosylglycinamide => 5'-Phosphoribosyl-N-formylglycinamide. 10-Formyltetrahydrofolate + 5'-Phosphoribosylglycinamide <=> Tetrahydrofolate + 5'-Phosphoribosyl-N-formylglycinamide (R04325, EC 2.1.2.2). Catalysed by phosphoribosylamine--glycine ligase / phosphoribosylglycinamide formyltransferase / phosphoribosylformylglycinamidine cyclo-ligase: GART.
(4) 5'-Phosphoribosyl-N-formylglycinamide => 2-(Formamido)-N1-(5'-phosphoribosyl)acetamidine. ATP + 5'-Phosphoribosyl-N-formylglycinamide + L-Glutamine + H2O <=> ADP + Orthophosphate + 2-(Formamido)-N1-(5'-phosphoribosyl)acetamidine + L-Glutamate (R04463, EC 6.3.5.3). Catalysed by phosphoribosylformylglycinamidine synthase: PFAS (117013402).
(5) 2-(Formamido)-N1-(5'-phosphoribosyl)acetamidine => Aminoimidazole ribotide. ATP + 2-(Formamido)-N1-(5'-phosphoribosyl)acetamidine <=> ADP + Orthophosphate + Aminoimidazole ribotide (R04208, EC 6.3.3.1). Catalysed by phosphoribosylamine--glycine ligase / phosphoribosylglycinamide formyltransferase / phosphoribosylformylglycinamidine cyclo-ligase: GART.
(6) Aminoimidazole ribotide => 5-Carboxyamino-1-(5-phospho-D-ribosyl)imidazole. Reaction R07404. No gene is listed for this step.
(7) 5-Carboxyamino-1-(5-phospho-D-ribosyl)imidazole <=> 1-(5-Phospho-D-ribosyl)-5-amino-4-imidazolecarboxylate. Reaction R07405. No gene is listed for this step.
- Alternative to steps 6-7: Aminoimidazole ribotide <=> 1-(5-Phospho-D-ribosyl)-5-amino-4-imidazolecarboxylate. 1-(5-Phospho-D-ribosyl)-5-amino-4-imidazolecarboxylate <=> Aminoimidazole ribotide + CO2 (R04209, EC 4.1.1.21). Catalysed by phosphoribosylaminoimidazole carboxylase / phosphoribosylaminoimidazole-succinocarboxamide synthase: 117019647, PAICS (117022388).
(8) 1-(5-Phospho-D-ribosyl)-5-amino-4-imidazolecarboxylate <=> 1-(5'-Phosphoribosyl)-5-amino-4-(N-succinocarboxamide)-imidazole. ATP + 1-(5-Phospho-D-ribosyl)-5-amino-4-imidazolecarboxylate + L-Aspartate <=> ADP + Orthophosphate + 1-(5'-Phosphoribosyl)-5-amino-4-(N-succinocarboxamide)-imidazole (R04591, EC 6.3.2.6). Catalysed by phosphoribosylaminoimidazole carboxylase / phosphoribosylaminoimidazole-succinocarboxamide synthase: 117019647, PAICS.
(9) 1-(5'-Phosphoribosyl)-5-amino-4-(N-succinocarboxamide)-imidazole <=> 1-(5'-Phosphoribosyl)-5-amino-4-imidazolecarboxamide. 1-(5'-Phosphoribosyl)-5-amino-4-(N-succinocarboxamide)-imidazole <=> Fumarate + 1-(5'-Phosphoribosyl)-5-amino-4-imidazolecarboxamide (R04559, EC 4.3.2.2). Catalysed by adenylosuccinate lyase: ADSL (117029299).
(10) 1-(5'-Phosphoribosyl)-5-amino-4-imidazolecarboxamide => 1-(5'-Phosphoribosyl)-5-formamido-4-imidazolecarboxamide. 10-Formyltetrahydrofolate + 1-(5'-Phosphoribosyl)-5-amino-4-imidazolecarboxamide <=> Tetrahydrofolate + 1-(5'-Phosphoribosyl)-5-formamido-4-imidazolecarboxamide (R04560, EC 2.1.2.3). Catalysed by phosphoribosylaminoimidazolecarboxamide formyltransferase / IMP cyclohydrolase: ATIC (117026213).
(11) 1-(5'-Phosphoribosyl)-5-formamido-4-imidazolecarboxamide <=> IMP. IMP + H2O <=> 1-(5'-Phosphoribosyl)-5-formamido-4-imidazolecarboxamide (R01127, EC 3.5.4.10). Catalysed by phosphoribosylaminoimidazolecarboxamide formyltransferase / IMP cyclohydrolase: ATIC.

Reaction sequence 2
(1) AMP => IMP. AMP + H2O <=> IMP + Ammonia (R00181, EC 3.5.4.6). Catalysed by AMP deaminase: AMPD1 (117014264), AMPD2 (117014647), AMPD3 (117030104).
(2) IMP => Inosine. IMP + H2O <=> Inosine + Orthophosphate (R01126, EC 3.1.3.5). Catalysed by 5'-nucleotidase: NT5M (117013539), NT5C (117013917), NT5C1A (117027469), NT5C1B (117033240), NT5C2 (117035841); 5'-nucleotidase: NT5E (117019391).
(3) From the substrate of step 1: AMP => Adenosine. AMP + H2O <=> Adenosine + Orthophosphate (R00183, EC 3.1.3.5). Catalysed by 5'-nucleotidase: NT5M, NT5C, NT5C1A, NT5C1B, NT5C2; 5'-nucleotidase: NT5E.
(4) Adenosine => Inosine. Adenosine + H2O <=> Inosine + Ammonia (R01560, EC 3.5.4.4). Catalysed by adenosine deaminase: ADA (117016090); purine-nucleoside/S-methyl-5'-thioadenosine phosphorylase / adenosine deaminase: LACC1 (117021543); adenosine deaminase CECR1: ADA2 (117029101).
(5) Inosine <=> Hypoxanthine. Inosine + Orthophosphate <=> Hypoxanthine + alpha-D-Ribose 1-phosphate (R01863, EC 2.4.2.1). Catalysed by purine-nucleoside phosphorylase: 117023342, PNP (117023343); purine-nucleoside/S-methyl-5'-thioadenosine phosphorylase / adenosine deaminase: LACC1.
(6) Hypoxanthine => Xanthine. Hypoxanthine + NAD+ + H2O <=> Xanthine + NADH + H+ (R01768, EC 1.17.1.4). Catalysed by xanthine dehydrogenase/oxidase: 117033444, 117033445. Alternatively: Hypoxanthine + Oxygen + H2O <=> Xanthine + Hydrogen peroxide (R01769, EC 1.17.3.2). Catalysed by xanthine dehydrogenase/oxidase: 117033444, 117033445.
(7) Xanthine => Urate. Xanthine + NAD+ + H2O <=> Urate + NADH + H+ (R02103, EC 1.17.1.4). Catalysed by xanthine dehydrogenase/oxidase: 117033444, 117033445. Alternatively: Xanthine + H2O + Oxygen <=> Urate + Hydrogen peroxide (R02107, EC 1.17.3.2). Catalysed by xanthine dehydrogenase/oxidase: 117033444, 117033445.

Reaction sequence 3
(1) IMP => N6-(1,2-Dicarboxyethyl)-AMP. GTP + IMP + L-Aspartate <=> GDP + Orthophosphate + N6-(1,2-Dicarboxyethyl)-AMP (R01135, EC 6.3.4.4). Catalysed by adenylosuccinate synthase: ADSS2 (117018576), ADSS1 (117023440).
(2) N6-(1,2-Dicarboxyethyl)-AMP => AMP. N6-(1,2-Dicarboxyethyl)-AMP <=> Fumarate + AMP (R01083, EC 4.3.2.2). Catalysed by adenylosuccinate lyase: ADSL.
(3) AMP <=> ADP. ATP + AMP <=> 2 ADP (R00127, EC 2.7.4.3). Catalysed by adenylate kinase: AK7 (117024239), AK2 (117026918), AK4 (117027180), AK5 (117027632), AK8 (117032121), AK1 (117032354), 117037622; adenylate kinase: AK6 (117024690); adenylate/nucleoside-diphosphate kinase: AK9 (117015362). Alternatively: Nucleoside triphosphate + AMP <=> NDP + ADP (R00333, EC 2.7.4.10). Catalysed by nucleoside-triphosphate--adenylate kinase: AK3 (117031650).
(4) ADP <=> ATP. ATP + NDP <=> ADP + Nucleoside triphosphate (R00331, EC 2.7.4.6). Catalysed by nucleoside-diphosphate kinase: 117013767, 117013768, NME7 (117015116), NME3 (117019530), NME4 (117019550), NME6 (117036879); adenylate/nucleoside-diphosphate kinase: AK9.

Reaction sequence 4
(1) IMP => Xanthosine 5'-phosphate. IMP + NAD+ + H2O <=> Xanthosine 5'-phosphate + NADH + H+ (R01130, EC 1.1.1.205). Catalysed by IMP dehydrogenase: IMPDH1 (117018189), IMPDH2 (117036822).
(2) Xanthosine 5'-phosphate => GMP. ATP + Xanthosine 5'-phosphate + Ammonia <=> AMP + Diphosphate + GMP (R01230, EC 6.3.5.2). Catalysed by GMP synthase (glutamine-hydrolysing): GMPS (117036891). Alternatively: ATP + Xanthosine 5'-phosphate + L-Glutamine + H2O <=> AMP + Diphosphate + GMP + L-Glutamate (R01231, EC 6.3.5.2). Catalysed by GMP synthase (glutamine-hydrolysing): GMPS.
(3) GMP <=> GDP. ATP + GMP <=> ADP + GDP (R00332, EC 2.7.4.8). Catalysed by guanylate kinase: GUK1 (117016502).
(4) GDP <=> GTP. ATP + GDP <=> ADP + GTP (R00330, EC 2.7.4.6). Catalysed by nucleoside-diphosphate kinase: 117013767, 117013768, NME7, NME3, NME4, NME6; adenylate/nucleoside-diphosphate kinase: AK9.

Reaction sequence 5
(1) GMP => Guanosine. GMP + H2O <=> Guanosine + Orthophosphate (R01227, EC 3.1.3.5). Catalysed by 5'-nucleotidase: NT5M, NT5C, NT5C1A, NT5C1B, NT5C2; 5'-nucleotidase: NT5E.
(2) Guanosine <=> Guanine. Guanosine + Orthophosphate <=> Guanine + alpha-D-Ribose 1-phosphate (R02147, EC 2.4.2.1). Catalysed by purine-nucleoside phosphorylase: 117023342, PNP; purine-nucleoside/S-methyl-5'-thioadenosine phosphorylase / adenosine deaminase: LACC1.
(3) Guanine => Xanthine. Guanine + H2O <=> Xanthine + Ammonia (R01676, EC 3.5.4.3). Catalysed by guanine deaminase: GDA (117031916).
(4) Xanthine => Urate. Reaction R02103 (117033444, 117033445), as in step 7 of reaction sequence 2. Alternatively: Reaction R02107 (117033444, 117033445), as in step 7 of reaction sequence 2.

Reaction sequence 6
(1) ADP => dADP. dADP + Thioredoxin disulfide + H2O <=> Thioredoxin + ADP (R02017, EC 1.17.4.1). Catalysed by ribonucleoside-diphosphate reductase subunit M1: RRM1 (117030370); ribonucleoside-diphosphate reductase subunit M2: 117023873, RRM2 (117033433), RRM2B (117034066).
(2) dADP <=> dATP. ATP + dADP <=> ADP + dATP (R01137, EC 2.7.4.6). Catalysed by nucleoside-diphosphate kinase: 117013767, 117013768, NME7, NME3, NME4, NME6; adenylate/nucleoside-diphosphate kinase: AK9.
(3) New starting compound: GDP => dGDP. dGDP + Thioredoxin disulfide + H2O <=> GDP + Thioredoxin (R02019, EC 1.17.4.1). Catalysed by ribonucleoside-diphosphate reductase subunit M1: RRM1; ribonucleoside-diphosphate reductase subunit M2: 117023873, RRM2, RRM2B.
(4) dGDP <=> dGTP. ATP + dGDP <=> ADP + dGTP (R01857, EC 2.7.4.6). Catalysed by nucleoside-diphosphate kinase: 117013767, 117013768, NME7, NME3, NME4, NME6; adenylate/nucleoside-diphosphate kinase: AK9.
(5) New starting compound: CDP => dCDP. dCDP + Thioredoxin disulfide + H2O <=> Thioredoxin + CDP (R02024, EC 1.17.4.1). Catalysed by ribonucleoside-diphosphate reductase subunit M1: RRM1; ribonucleoside-diphosphate reductase subunit M2: 117023873, RRM2, RRM2B.
(6) dCDP => dCTP. ATP + dCDP <=> ADP + dCTP (R02326, EC 2.7.4.6). Catalysed by nucleoside-diphosphate kinase: 117013767, 117013768, NME7, NME3, NME4, NME6; adenylate/nucleoside-diphosphate kinase: AK9.
(7) New starting compound: UDP => dUDP. dUDP + Thioredoxin disulfide + H2O <=> Thioredoxin + UDP (R02018, EC 1.17.4.1). Catalysed by ribonucleoside-diphosphate reductase subunit M1: RRM1; ribonucleoside-diphosphate reductase subunit M2: 117023873, RRM2, RRM2B.
(8) dUDP => dUTP. ATP + dUDP <=> ADP + dUTP (R02331, EC 2.7.4.6). Catalysed by nucleoside-diphosphate kinase: 117013767, 117013768, NME7, NME3, NME4, NME6; adenylate/nucleoside-diphosphate kinase: AK9.

Reaction sequence 7 (genes listed for only part of it)
(1) Xanthine => Urate. Reaction R02103 (117033444, 117033445), as in step 7 of reaction sequence 2. Alternatively: Reaction R02107 (117033444, 117033445), as in step 7 of reaction sequence 2.
(2) Urate => 5-Hydroxyisourate. Urate + Oxygen + H2O <=> 5-Hydroxyisourate + Hydrogen peroxide (R02106, EC 1.7.3.3). Catalysed by urate oxidase: 117027787.
(3) 5-Hydroxyisourate => 5-Hydroxy-2-oxo-4-ureido-2,5-dihydro-1H-imidazole-5-carboxylate. Reaction R06601. No gene is listed for this step.
(4) 5-Hydroxy-2-oxo-4-ureido-2,5-dihydro-1H-imidazole-5-carboxylate => (S)-Allantoin. 5-Hydroxy-2-oxo-4-ureido-2,5-dihydro-1H-imidazole-5-carboxylate <=> (S)-Allantoin + CO2 (R06604, EC 4.1.1.97). Catalysed by 2-oxo-4-hydroxy-4-carboxy-5-ureidoimidazoline decarboxylase: URAD (117021113).
(5) (S)-Allantoin <=> Allantoate. Reaction R02425. No gene is listed for this step.
(6) Allantoate <=> Urea. Allantoate + H2O <=> (S)-Ureidoglycolate + Urea (R02422, EC 3.5.3.4). Catalysed by allantoicase: ALLC (117033379).

Further reactions
- D-Ribose 5-phosphate => 5-Phospho-alpha-D-ribose 1-diphosphate. ATP + D-Ribose 5-phosphate <=> AMP + 5-Phospho-alpha-D-ribose 1-diphosphate (R01049, EC 2.7.6.1). Catalysed by ribose-phosphate pyrophosphokinase: PRPS1L1 (117012203), 117027665, PRPS2 (117028106), PRPS1 (117028425).
- 1-(5'-Phosphoribosyl)-5-amino-4-imidazolecarboxamide <=> 5-Amino-4-imidazolecarboxyamide. 1-(5'-Phosphoribosyl)-5-amino-4-imidazolecarboxamide + Diphosphate <=> 5-Amino-4-imidazolecarboxyamide + 5-Phospho-alpha-D-ribose 1-diphosphate (R04378, EC 2.4.2.7). Catalysed by adenine phosphoribosyltransferase: APRT (117034470).
- Hypoxanthine => IMP. IMP + Diphosphate <=> Hypoxanthine + 5-Phospho-alpha-D-ribose 1-diphosphate (R01132, EC 2.4.2.8). Catalysed by hypoxanthine phosphoribosyltransferase: 117026521, 117026831, HPRT1 (117029468).
- Adenine <=> Deoxyadenosine. Deoxyadenosine + Orthophosphate <=> Adenine + 2-Deoxy-D-ribose 1-phosphate (R02557, EC 2.4.2.1). Catalysed by purine-nucleoside phosphorylase: 117023342, PNP.
- Deoxyadenosine => dAMP. ATP + Deoxyadenosine <=> ADP + dAMP (R02089, EC 2.7.1.76). Catalysed by deoxycitidine/deoxyadenosine/deoxyguanosine kinase: DCK (117022625).
- dAMP <=> dADP. ATP + dAMP <=> ADP + dADP (R01547, EC 2.7.4.3). Catalysed by adenylate kinase: AK7, AK2, AK4, AK5, AK8, AK1, 117037622; adenylate kinase: AK6; adenylate/nucleoside-diphosphate kinase: AK9.
- dAMP <=> Deoxyadenosine. dAMP + H2O <=> Deoxyadenosine + Orthophosphate (R02088, EC 3.1.3.5, 3.1.3.89). Catalysed by 5'-nucleotidase: NT5M, NT5C, NT5C1A, NT5C1B, NT5C2; 5'-deoxynucleotidase: HDDC2 (117020150); 5'-nucleotidase: NT5E.
- Deoxyadenosine => Deoxyinosine. Deoxyadenosine + H2O <=> Deoxyinosine + Ammonia (R02556, EC 3.5.4.4). Catalysed by adenosine deaminase: ADA; adenosine deaminase CECR1: ADA2.
- Deoxyinosine <=> Hypoxanthine. Deoxyinosine + Orthophosphate <=> Hypoxanthine + 2-Deoxy-D-ribose 1-phosphate (R02748, EC 2.4.2.1). Catalysed by purine-nucleoside phosphorylase: 117023342, PNP.
- Adenine => 8-Hydroxyadenine. Adenine + NAD+ + H2O <=> 8-Hydroxyadenine + NADH + H+ (R12987, EC 1.17.1.4). Catalysed by xanthine dehydrogenase/oxidase: 117033444, 117033445.
- 8-Hydroxyadenine => 2,8-Dihydroxyadenine. 8-Hydroxyadenine + NAD+ + H2O <=> 2,8-Dihydroxyadenine + NADH + H+ (R12988, EC 1.17.1.4). Catalysed by xanthine dehydrogenase/oxidase: 117033444, 117033445.
- 8-Hydroxyadenine => 2,8-Dihydroxyadenine. 8-Hydroxyadenine + H2O + Oxygen <=> 2,8-Dihydroxyadenine + Hydrogen peroxide (R12990, EC 1.17.3.2). Catalysed by xanthine dehydrogenase/oxidase: 117033444, 117033445.
- Adenine => 8-Hydroxyadenine. Adenine + H2O + Oxygen <=> 8-Hydroxyadenine + Hydrogen peroxide (R12989, EC 1.17.3.2). Catalysed by xanthine dehydrogenase/oxidase: 117033444, 117033445.
- AMP <=> Adenine. AMP + Diphosphate <=> Adenine + 5-Phospho-alpha-D-ribose 1-diphosphate (R00190, EC 2.4.2.7). Catalysed by adenine phosphoribosyltransferase: APRT.
- Adenosine <=> AMP. ATP + Adenosine <=> ADP + AMP (R00185, EC 2.7.1.20). Catalysed by adenosine kinase: ADK (117036095).
- Adenosine <=> Adenine. Adenosine + Orthophosphate <=> Adenine + alpha-D-Ribose 1-phosphate (R01561, EC 2.4.2.1). Catalysed by purine-nucleoside phosphorylase: 117023342, PNP; purine-nucleoside/S-methyl-5'-thioadenosine phosphorylase / adenosine deaminase: LACC1.
- Xanthine => Xanthosine 5'-phosphate. Xanthosine 5'-phosphate + Diphosphate <=> Xanthine + 5-Phospho-alpha-D-ribose 1-diphosphate (R02142, EC 2.4.2.8). Catalysed by hypoxanthine phosphoribosyltransferase: 117026521, 117026831, HPRT1.
- Xanthosine 5'-phosphate => Xanthosine. Xanthosine 5'-phosphate + H2O <=> Xanthosine + Orthophosphate (R02719, EC 3.1.3.5). Catalysed by 5'-nucleotidase: NT5M, NT5C, NT5C1A, NT5C1B, NT5C2; 5'-nucleotidase: NT5E.
- Xanthosine <=> Xanthine. Xanthosine + Orthophosphate <=> Xanthine + alpha-D-Ribose 1-phosphate (R02297, EC 2.4.2.1). Catalysed by purine-nucleoside phosphorylase: 117023342, PNP.
- ADP => AMP. ADP + H2O <=> AMP + Orthophosphate (R00122, EC 3.6.1.5). Catalysed by apyrase: ENTPD8 (117031929), ENTPD1 (117035962), ENTPD3 (117037302).
- P1,P4-Bis(5'-adenosyl)tetraphosphate => ATP. P1,P4-Bis(5'-adenosyl)tetraphosphate + H2O <=> ATP + AMP (R00184, EC 3.6.1.17). Catalysed by bis(5'-nucleosidyl)-tetraphosphatase: NUDT2 (117031977).
- ATP => ADP. ATP + H2O <=> ADP + Orthophosphate (R00086, EC 3.6.1.15, 3.6.1.5, 3.6.1.-). Catalysed by adenosinetriphosphatase: ENTPD2 (117031480); apyrase: ENTPD8, ENTPD1, ENTPD3; nucleoside-triphosphatase: NTPCR (117018633).
- ATP => AMP. ATP + H2O <=> AMP + Diphosphate (R00087, EC 3.6.1.9). Catalysed by ectonucleotide pyrophosphatase/phosphodiesterase family member 1/3: ENPP1 (117018100), ENPP3 (117020880).
- ATP => 3',5'-Cyclic AMP. ATP <=> 3',5'-Cyclic AMP + Diphosphate (R00089, EC 4.6.1.1). Catalysed by adenylate cyclase 1: ADCY1 (117012305); adenylate cyclase 2: ADCY2 (117025090); adenylate cyclase 3: ADCY3 (117032856); adenylate cyclase 4: ADCY4 (117024169); adenylate cyclase 5: ADCY5 (117031053); adenylate cyclase 6: ADCY6 (117028303); adenylate cyclase 7: ADCY7 (117034378); adenylate cyclase 8: ADCY8 (117033942); adenylate cyclase 9: ADCY9 (117019474); adenylate cyclase 10: ADCY10 (117014353), 117020442.
- 3',5'-Cyclic AMP => AMP. 3',5'-Cyclic AMP + H2O <=> AMP (R00191, EC 3.1.4.17, 3.1.4.53). Catalysed by cAMP-specific phosphodiesterase 4: PDE4D (117025350), PDE4B (117027173), PDE4A (117037654), PDE4C (117037911); cGMP-inhibited 3',5'-cyclic phosphodiesterase B: PDE3B (117030559); dual 3',5'-cyclic-AMP and -GMP phosphodiesterase 11: PDE11A (117025503); calcium/calmodulin-dependent 3',5'-cyclic nucleotide phosphodiesterase: PDE1C (117012389), PDE1A (117026129), PDE1B (117028618); cGMP-dependent 3',5'-cyclic phosphodiesterase: PDE2A (117030331); high affinity cAMP-specific 3',5'-cyclic phosphodiesterase 7: PDE7B (117020434), PDE7A (117033904); high affinity cAMP-specific and IBMX-insensitive 3',5'-cyclic phosphodiesterase 8: PDE8A (117018839), PDE8B (117024756); cAMP and cAMP-inhibited cGMP 3',5'-cyclic phosphodiesterase 10: 117019989; cGMP-inhibited 3',5'-cyclic phosphodiesterase A: PDE3A (117028710).
- GMP => IMP. IMP + Ammonia + NADP+ <=> GMP + NADPH + H+ (R01134, EC 1.7.1.7). Catalysed by GMP reductase: GMPR2 (117022951), GMPR (117026655).
- Guanine => GMP. GMP + Diphosphate <=> Guanine + 5-Phospho-alpha-D-ribose 1-diphosphate (R01229, EC 2.4.2.8). Catalysed by hypoxanthine phosphoribosyltransferase: 117026521, 117026831, HPRT1.
- GDP => GMP. GDP + H2O <=> GMP + Orthophosphate (R00328, EC 3.6.1.5, 3.6.1.6). Catalysed by apyrase: ENTPD8, ENTPD1, ENTPD3; ectonucleoside triphosphate diphosphohydrolase 5/6: ENTPD6 (117015815), ENTPD5 (117023799); ectonucleoside triphosphate diphosphohydrolase 4: ENTPD4 (117037794).
- dGTP => dGMP. dGTP + H2O <=> dGMP + Diphosphate (R01855, EC 3.6.1.-). Catalysed by XTP/dITP diphosphohydrolase: ITPA (117015772).
- dGMP <=> Deoxyguanosine. dGMP + H2O <=> Deoxyguanosine + Orthophosphate (R01968, EC 3.1.3.5, 3.1.3.89). Catalysed by 5'-nucleotidase: NT5M, NT5C, NT5C1A, NT5C1B, NT5C2; 5'-deoxynucleotidase: HDDC2; 5'-nucleotidase: NT5E.
- Deoxyguanosine <=> dGMP. ATP + Deoxyguanosine <=> ADP + dGMP (R01967, EC 2.7.1.113). Catalysed by deoxycitidine/deoxyadenosine/deoxyguanosine kinase: DCK; deoxyguanosine kinase: DGUOK (117032846).
- dGMP <=> dGDP. ATP + dGMP <=> ADP + dGDP (R02090, EC 2.7.4.8). Catalysed by guanylate kinase: GUK1.
- N6-Succino-2-amino-2'-deoxyadenylate => dZMP. N6-Succino-2-amino-2'-deoxyadenylate <=> dZMP + Fumarate (R12851, EC 4.3.2.2). Catalysed by adenylosuccinate lyase: ADSL.
- dZMP => dZDP. dZMP + ATP <=> dZDP + ADP (R12852, EC 2.7.4.8). Catalysed by guanylate kinase: GUK1.
- dZDP => dZTP. dZDP + ATP <=> dZTP + ADP (R12853, EC 2.7.4.6). Catalysed by nucleoside-diphosphate kinase: 117013767, 117013768, NME7, NME3, NME4, NME6.
- Deoxyguanosine <=> Guanine. Deoxyguanosine + Orthophosphate <=> Guanine + 2-Deoxy-D-ribose 1-phosphate (R01969, EC 2.4.2.1). Catalysed by purine-nucleoside phosphorylase: 117023342, PNP.
- GTP => GDP. GTP + H2O <=> GDP + Orthophosphate (R00335, EC 3.6.1.5). Catalysed by apyrase: ENTPD8, ENTPD1, ENTPD3.
- GTP => GMP. GTP + H2O <=> GMP + Diphosphate (R00426, EC 3.6.1.9). Catalysed by ectonucleotide pyrophosphatase/phosphodiesterase family member 1/3: ENPP1, ENPP3.
- Guanosine 3'-diphosphate 5'-triphosphate <=> Guanosine 3',5'-bis(diphosphate). Guanosine 3'-diphosphate 5'-triphosphate + H2O <=> Guanosine 3',5'-bis(diphosphate) + Orthophosphate (R03409, EC 3.6.1.11). Catalysed by exopolyphosphatase: PRUNE1 (117014540), 117016603.
- Guanosine 3',5'-bis(diphosphate) <=> GDP. Guanosine 3',5'-bis(diphosphate) + H2O <=> GDP + Diphosphate (R00336, EC 3.1.7.2). Catalysed by guanosine-3',5'-bis(diphosphate) 3'-pyrophosphohydrolase: HDDC3 (117018936).
- GTP => 3',5'-Cyclic GMP. GTP <=> 3',5'-Cyclic GMP + Diphosphate (R00434, EC 4.6.1.1, 4.6.1.2). Catalysed by adenylate cyclase 1: ADCY1; adenylate cyclase 2: ADCY2; adenylate cyclase 3: ADCY3; adenylate cyclase 4: ADCY4; adenylate cyclase 5: ADCY5; adenylate cyclase 6: ADCY6; adenylate cyclase 7: ADCY7; adenylate cyclase 8: ADCY8; adenylate cyclase 9: ADCY9; adenylate cyclase 10: ADCY10, 117020442; guanylate cyclase soluble subunit alpha: GUCY1A2 (117030100), GUCY1A1 (117038264); guanylate cyclase soluble subunit beta: GUCY1B1 (117037946); heat-stable enterotoxin receptor: GUCY2C (117027966); guanylate cyclase 2D/E: GUCY2D (117013594); guanylate cyclase 2F: GUCY2F (117036812); atrial natriuretic peptide receptor 1: NPR1 (117015413); atrial natriuretic peptide receptor 2: NPR2 (117032145); guanylate cyclase 2G: 117036321.
- 3',5'-Cyclic GMP => GMP. 3',5'-Cyclic GMP + H2O <=> GMP (R01234, EC 3.1.4.17, 3.1.4.35). Catalysed by rod cGMP-specific 3',5'-cyclic phosphodiesterase subunit alpha: PDE6A (117016452); cGMP-inhibited 3',5'-cyclic phosphodiesterase B: PDE3B; dual 3',5'-cyclic-AMP and -GMP phosphodiesterase 11: PDE11A; calcium/calmodulin-dependent 3',5'-cyclic nucleotide phosphodiesterase: PDE1C, PDE1A, PDE1B; rod cGMP-specific 3',5'-cyclic phosphodiesterase subunit beta: PDE6B (117022483); cone cGMP-specific 3',5'-cyclic phosphodiesterase subunit alpha': PDE6C (117036363); retinal rod rhodopsin-sensitive cGMP 3',5'-cyclic phosphodiesterase subunit delta: PDE6D (117026263); retinal rod rhodopsin-sensitive cGMP 3',5'-cyclic phosphodiesterase subunit gamma: PDE6G (117012962); retinal cone rhodopsin-sensitive cGMP 3',5'-cyclic phosphodiesterase subunit gamma: PDE6H (117029096); high affinity cGMP-specific 3',5'-cyclic phosphodiesterase 9: PDE9A (117034217); cGMP-specific 3',5'-cyclic phosphodiesterase: PDE5A (117037481); cGMP-dependent 3',5'-cyclic phosphodiesterase: PDE2A; cAMP and cAMP-inhibited cGMP 3',5'-cyclic phosphodiesterase 10: 117019989; cGMP-inhibited 3',5'-cyclic phosphodiesterase A: PDE3A.
- GTP => P1,P4-Bis(5'-guanosyl) tetraphosphate. P1,P4-Bis(5'-guanosyl) tetraphosphate + H2O <=> GTP + GMP (R01232, EC 3.6.1.17). Catalysed by bis(5'-nucleosidyl)-tetraphosphatase: NUDT2.
- P1,P3-Bis(5'-adenosyl) triphosphate => ADP. P1,P3-Bis(5'-adenosyl) triphosphate + H2O <=> ADP + AMP (R00187, EC 3.6.1.29). Catalysed by bis(5'-adenosyl)-triphosphatase: FHIT (117036611); ectonucleotide pyrophosphatase/phosphodiesterase family member 4: ENPP4 (117016251).
- ITP => IDP. ITP + H2O <=> IDP + Orthophosphate (R00719, EC 3.6.1.5). Catalysed by apyrase: ENTPD8, ENTPD1, ENTPD3.
- IDP <=> ITP. ATP + IDP <=> ADP + ITP (R00722, EC 2.7.4.6). Catalysed by nucleoside-diphosphate kinase: 117013767, 117013768, NME7, NME3, NME4, NME6; adenylate/nucleoside-diphosphate kinase: AK9.
- ITP => IMP. ITP + H2O <=> IMP + Diphosphate (R00720, EC 3.6.1.66). Catalysed by XTP/dITP diphosphohydrolase: ITPA.
- IDP => IMP. IDP + H2O <=> IMP + Orthophosphate (R00961, EC 3.6.1.5, 3.6.1.6, 3.6.1.64). Catalysed by apyrase: ENTPD8, ENTPD1, ENTPD3; ectonucleoside triphosphate diphosphohydrolase 5/6: ENTPD6, ENTPD5; ectonucleoside triphosphate diphosphohydrolase 4: ENTPD4; U8 snoRNA-decapping enzyme: NUDT16 (117037219).
- ADP-ribose => D-Ribose 5-phosphate. ADP-ribose + H2O <=> AMP + D-Ribose 5-phosphate (R01054, EC 3.6.1.13, 3.6.1.53). Catalysed by manganese-dependent ADP-ribose/CDP-alcohol diphosphatase: ADPRM (117012874); ADP-ribose diphosphatase / 8-oxo-dGDP phosphatase / ADP-D-ribose pyrophosphorylase: 117012780, NUDT5 (117019138); ADP-ribose diphosphatase: NUDT9 (117022442).
- alpha-D-Ribose 1-phosphate <=> D-Ribose 5-phosphate (R01057, EC 5.4.2.2, 5.4.2.7). Catalysed by phosphoglucomutase: PGM1 (117027423); phosphoglucomutase / phosphopentomutase: PGM2 (117022110).
- P1,P4-Bis(5'-xanthosyl) tetraphosphate => XTP. P1,P4-Bis(5'-xanthosyl) tetraphosphate + H2O <=> XTP + Xanthosine 5'-phosphate (R02805, EC 3.6.1.17). Catalysed by bis(5'-nucleosidyl)-tetraphosphatase: NUDT2.
- XTP => Xanthosine 5'-phosphate. XTP + H2O <=> Xanthosine 5'-phosphate + Diphosphate (R02720, EC 3.6.1.66). Catalysed by XTP/dITP diphosphohydrolase: ITPA.
- dIDP <=> dITP. ATP + dIDP <=> ADP + dITP (R03530, EC 2.7.4.6). Catalysed by nucleoside-diphosphate kinase: 117013767, 117013768, NME7, NME3, NME4, NME6; adenylate/nucleoside-diphosphate kinase: AK9.
- dITP => 2'-Deoxyinosine 5'-phosphate. dITP + H2O <=> 2'-Deoxyinosine 5'-phosphate + Diphosphate (R03531, EC 3.6.1.66). Catalysed by XTP/dITP diphosphohydrolase: ITPA.
- dIDP => 2'-Deoxyinosine 5'-phosphate. dIDP + H2O <=> 2'-Deoxyinosine 5'-phosphate + Orthophosphate (R10235, EC 3.6.1.64). Catalysed by U8 snoRNA-decapping enzyme: NUDT16.
- Sulfate => Adenylyl sulfate. ATP + Sulfate <=> Diphosphate + Adenylyl sulfate (R00529, EC 2.7.7.4). Catalysed by 3'-phosphoadenosine 5'-phosphosulfate synthase: PAPSS1 (117022526), PAPSS2 (117035916).
- Adenylyl sulfate => 3'-Phosphoadenylyl sulfate. ATP + Adenylyl sulfate <=> ADP + 3'-Phosphoadenylyl sulfate (R00509, EC 2.7.1.25). Catalysed by 3'-phosphoadenosine 5'-phosphosulfate synthase: PAPSS1, PAPSS2.

The pathway described above: Purine metabolism - Rhinolophus ferrumequinum (greater horseshoe bat)
KEGG pathway rfq00230
Class: Metabolism > Nucleotide metabolism

Modules complete in this genome
- De novo purine biosynthesis, PRPP + glutamine => IMP (M00048)
- Adenine ribonucleotide biosynthesis, IMP => ADP,ATP (M00049)
- Guanine ribonucleotide biosynthesis, IMP => GDP,GTP (M00050)
- Deoxyribonucleotide biosynthesis, ADP/GDP/CDP/UDP => dATP/dGTP/dCTP/dUTP (M00053)
- PRPP biosynthesis, ribose-5P => PRPP (M00005)
- Guanine ribonucleotide degradation, GMP => Urate (M00959)
- Adenine ribonucleotide degradation, AMP => Urate (M00958)
